# Multi-process regulation > phosphatidylinositol and inositol phosphate system > biosynthesis > phosphatidylinositol kinase activities

Organism: Lactuca sativa
Source: MapMan bin assignment (PLAZA 5.0)

Multi-process regulation > phosphatidylinositol and inositol phosphate system > biosynthesis > phosphatidylinositol kinase activities > phosphatidylinositol 3-kinase (VPS34) (1):
Lsat_1_v5_gn_4_161060

Multi-process regulation > phosphatidylinositol and inositol phosphate system > biosynthesis > phosphatidylinositol kinase activities > phosphatidylinositol 4-kinase activities (12):
Lsat_1_v5_gn_5_42641 Lsat_1_v5_gn_8_116820 Lsat_1_v5_gn_5_118040 Lsat_1_v5_gn_1_14841 Lsat_1_v5_gn_6_83780 Lsat_1_v5_gn_3_140280 Lsat_1_v5_gn_3_106581 Lsat_1_v5_gn_8_36901 Lsat_1_v5_gn_8_83920 Lsat_1_v5_gn_4_21041 Lsat_1_v5_gn_9_109381 Lsat_1_v5_gn_7_1081

Multi-process regulation > phosphatidylinositol and inositol phosphate system > biosynthesis > phosphatidylinositol kinase activities > phosphatidylinositol 4-phosphate 5-kinase (PIP5K) (12):
Lsat_1_v5_gn_1_115601, Lsat_1_v5_gn_5_105121, Lsat_1_v5_gn_5_157960, Lsat_1_v5_gn_6_109741, Lsat_1_v5_gn_6_28461, Lsat_1_v5_gn_6_40180, Lsat_1_v5_gn_6_53240, Lsat_1_v5_gn_7_31880, Lsat_1_v5_gn_8_152580, Lsat_1_v5_gn_9_119221, Lsat_1_v5_gn_9_119261, Lsat_1_v5_gn_9_29580

Multi-process regulation > phosphatidylinositol and inositol phosphate system > biosynthesis > phosphatidylinositol kinase activities > phosphatidylinositol 3-phosphate 5-kinase (FAB1) (8):
Lsat_1_v5_gn_1_13121, Lsat_1_v5_gn_1_39180, Lsat_1_v5_gn_3_69541, Lsat_1_v5_gn_4_135081, Lsat_1_v5_gn_4_14920, Lsat_1_v5_gn_4_75221, Lsat_1_v5_gn_5_137961, Lsat_1_v5_gn_8_43581

Multi-process regulation > phosphatidylinositol and inositol phosphate system > biosynthesis > phosphatidylinositol kinase activities > phosphatidylinositol 3,5-bisphosphate biosynthesis scaffold protein (VAC14) (3):
- Lsat_1_v5_gn_4_12500
- Lsat_1_v5_gn_3_53381
- Lsat_1_v5_gn_8_46261

Identifier: 27.5.1.4
Parent bin: Multi-process regulation > phosphatidylinositol and inositol phosphate system > biosynthesis
Child terms with annotated genes: Multi-process regulation > phosphatidylinositol and inositol phosphate system > biosynthesis > phosphatidylinositol kinase activities > phosphatidylinositol 3-kinase (VPS34) (1); Multi-process regulation > phosphatidylinositol and inositol phosphate system > biosynthesis > phosphatidylinositol kinase activities > phosphatidylinositol 4-kinase activities (12); Multi-process regulation > phosphatidylinositol and inositol phosphate system > biosynthesis > phosphatidylinositol kinase activities > phosphatidylinositol 4-phosphate 5-kinase (PIP5K) (12); Multi-process regulation > phosphatidylinositol and inositol phosphate system > biosynthesis > phosphatidylinositol kinase activities > phosphatidylinositol 3-phosphate 5-kinase (FAB1) (8); Multi-process regulation > phosphatidylinositol and inositol phosphate system > biosynthesis > phosphatidylinositol kinase activities > phosphatidylinositol 3,5-bisphosphate biosynthesis scaffold protein (VAC14) (3)
